Erythritol degradation in Rhodospira trueperi

Class: Carbohydrate metabolism. Proteins placed by automatic annotation (unreviewed entries).

Member: L-erythrulose-1-phosphate isomerase (EC 5.3.1.33). Genes: tpiA (SAMN05421720_104158, A0A1G7AZP1)
  L-erythrulose 1-phosphate = D-erythrulose 4-phosphate [RHEA:49588]
